7 > 8 > 4 > 3
Solanum tuberosum, MapMan bin assignment (Mercator4 v7, UniTato)

Identifier: 7.8.4.3
Parent bin: Coenzyme metabolism > prenylquinone biosynthesis > plastoquinone biosynthesis
Child terms with annotated genes: 7 > 8 > 4 > 3 > 1 (1)

7 > 8 > 4 > 3 > 1 (1):
Soltu.DM.08G019030
